Dimethylallyl diphosphate biosynthesis in Bifidobacterium callitrichos

Class: Isoprenoid biosynthesis. Proteins placed by automatic annotation (unreviewed entries).

Sub-pathway: dimethylallyl diphosphate from (2E)-4-hydroxy-3-methylbutenyl diphosphate
Step 1 of 1: 4-hydroxy-3-methylbut-2-enyl diphosphate reductase (EC 1.17.7.4). Genes: ispH (CPA40_00470, A0A2T3GCY2)
  dimethylallyl diphosphate + 2 oxidized [2Fe-2S]-[ferredoxin] + H2O = (2E)-4-hydroxy-3-methylbut-2-enyl diphosphate + 2 reduced [2Fe-2S]-[ferredoxin] + 2 H(+) [RHEA:24825]
  isopentenyl diphosphate + 2 oxidized [2Fe-2S]-[ferredoxin] + H2O = (2E)-4-hydroxy-3-methylbut-2-enyl diphosphate + 2 reduced [2Fe-2S]-[ferredoxin] + 2 H(+) [RHEA:24488]
